DNA replication in Glaciihabitans tibetensis

Class: Genetic information processing. Proteins placed by automatic annotation (unreviewed entries).

Member: ribonucleoside-diphosphate reductase (EC 1.17.4.1). Genes: B0I08_107135 (A0A2T0VAL3), B0I08_107136 (A0A2T0VAL6)
  a 2'-deoxyribonucleoside 5'-diphosphate + [thioredoxin]-disulfide + H2O = a ribonucleoside 5'-diphosphate + [thioredoxin]-dithiol [RHEA:23252]
